L-leucine biosynthesis in Denitratisoma oestradiolicum

Class: Amino-acid biosynthesis. Proteins placed by automatic annotation (unreviewed entries).

Sub-pathway: L-leucine from 3-methyl-2-oxobutanoate
Step 1 of 4: 2-isopropylmalate synthase (EC 2.3.3.13). Genes: leuA (DENOEST_1465, A0A6S6XUV2)
  3-methyl-2-oxobutanoate + acetyl-CoA + H2O = (2S)-2-isopropylmalate + CoA + H(+) [RHEA:21524]
Step 2 of 4: 3-isopropylmalate dehydratase (EC 4.2.1.33). Genes: leuC (DENOEST_2415, A0A6S6XU76), leuD (DENOEST_0738, A0A6S6XUS3), leuD (DENOEST_2414, A0A6S6XXH3), leuC (DENOEST_0737, A0A6S6XYF9), leuD (DENOEST_2416, A0A6S6XZH2)
  (2R,3S)-3-isopropylmalate = (2S)-2-isopropylmalate [RHEA:32287]
Step 3 of 4: 3-isopropylmalate dehydrogenase (EC 1.1.1.85). Genes: leuB (DENOEST_0739, A0A6S6YJI2)
  (2R,3S)-3-isopropylmalate + NAD(+) = 4-methyl-2-oxopentanoate + CO2 + NADH [RHEA:32271]
Step 4 of 4: branched-chain-amino-acid transaminase (EC 2.6.1.42). Genes: ilvE (DENOEST_2911, A0A6S6Y429)
  L-isoleucine + 2-oxoglutarate = (S)-3-methyl-2-oxopentanoate + L-glutamate [RHEA:24801]
  L-leucine + 2-oxoglutarate = 4-methyl-2-oxopentanoate + L-glutamate [RHEA:18321]
  L-valine + 2-oxoglutarate = 3-methyl-2-oxobutanoate + L-glutamate [RHEA:24813]
